Cysteine and methionine metabolism - Methylovorus sp. MP688
KEGG pathway mep00270
Organism: Methylovorus sp. MP688 (Prokaryotes > Bacteria > Betaproteobacteria > Methylovorus)
Derived from the reference map by orthology, which does not show that the pathway is active here.
Class: Metabolism > Amino acid metabolism

Cysteine and methionine are sulfur-containing amino acids. Cysteine is synthesized from serine through different pathways in different organism groups. In bacteria and plants, cysteine is converted from serine (via acetylserine) by transfer of hydrogen sulfide. In animals, methionine-derived homocysteine is used as sulfur source and its condensation product with serine (cystathionine) is converted to cysteine. Cysteine is metabolized to pyruvate in multiple routes. Methionine is an essential amino acid, which animals cannot synthesize. In bacteria and plants, methionine is synthesized from aspartate. S-Adenosylmethionine (SAM), synthesized from methionine and ATP, is a methyl group donor in many important transfer reactions including DNA methylation for regulation of gene expression. SAM may also be used to regenerate methionine in the methionine salvage pathway.

[Cysteine biosynthesis, serine => cysteine (module M00021, complete in this genome)]
1. L-Serine <=> O-Acetyl-L-serine. L-Serine + Acetyl-CoA <=> O-Acetyl-L-serine + CoA (R00586, EC 2.3.1.30). Catalysed by serine O-acetyltransferase: cysE (MPQ_1848), MPQ_2106.
2. O-Acetyl-L-serine + Hydrogen sulfide => L-Cysteine. O-Acetyl-L-serine + Hydrogen sulfide <=> L-Cysteine + Acetate (R00897, EC 2.5.1.47). Catalysed by cysteine synthase: cysK (MPQ_0680).

[Methionine biosynthesis, aspartate => homoserine => methionine (module M00017, partly present)]
1. L-Aspartate => 4-Phospho-L-aspartate. ATP + L-Aspartate <=> ADP + 4-Phospho-L-aspartate (R00480, EC 2.7.2.4). Catalysed by aspartate kinase: lysC (MPQ_2142).
2. 4-Phospho-L-aspartate => L-Aspartate 4-semialdehyde. L-Aspartate 4-semialdehyde + Orthophosphate + NADP+ <=> 4-Phospho-L-aspartate + NADPH + H+ (R02291, EC 1.2.1.11). Catalysed by aspartate-semialdehyde dehydrogenase: asd (MPQ_1615).
3. L-Aspartate 4-semialdehyde <=> L-Homoserine. L-Homoserine + NAD+ <=> L-Aspartate 4-semialdehyde + NADH + H+ (R01773, EC 1.1.1.3). Catalysed by homoserine dehydrogenase: thrA (MPQ_0912). Alternatively: L-Homoserine + NADP+ <=> L-Aspartate 4-semialdehyde + NADPH + H+ (R01775, EC 1.1.1.3). Catalysed by homoserine dehydrogenase: thrA.
4. L-Homoserine <=> O-Succinyl-L-homoserine. Succinyl-CoA + L-Homoserine <=> CoA + O-Succinyl-L-homoserine (R01777, EC 2.3.1.46). Catalysed by homoserine O-acetyltransferase/O-succinyltransferase: met2 (MPQ_2470).
5. O-Succinyl-L-homoserine => L-Cystathionine. Reaction R03260. No gene is listed for this step.
6. From the product of step 3: L-Homoserine => O-Phospho-L-homoserine. Reaction R01771. No gene is listed for this step.
7. O-Phospho-L-homoserine => L-Cystathionine. Reaction R13363. No gene is listed for this step.
8. L-Cystathionine => L-Homocysteine. L-Cystathionine + H2O <=> L-Homocysteine + Ammonia + Pyruvate (R01286, EC 4.4.1.13). Catalysed by cysteine-S-conjugate beta-lyase: metC (MPQ_1504).
9. L-Homocysteine => L-Methionine. 5-Methyltetrahydrofolate + L-Homocysteine <=> Tetrahydrofolate + L-Methionine (R00946, EC 2.1.1.13). Catalysed by 5-methyltetrahydrofolate--homocysteine methyltransferase: metH (MPQ_2522). Alternatively: 5-Methyltetrahydropteroyltri-L-glutamate + L-Homocysteine <=> Tetrahydropteroyltri-L-glutamate + L-Methionine (R04405, EC 2.1.1.14). Catalysed by 5-methyltetrahydropteroyltriglutamate--homocysteine methyltransferase: metE (MPQ_1141).

[Methionine degradation (module M00035, partly present)]
1. L-Methionine => S-Adenosyl-L-methionine. Orthophosphate + Diphosphate + S-Adenosyl-L-methionine <=> ATP + L-Methionine + H2O (R00177, EC 2.5.1.6). Catalysed by S-adenosylmethionine synthetase: metK (MPQ_0187).
2. S-Adenosyl-L-methionine => S-Adenosyl-L-homocysteine. S-Adenosyl-L-methionine + DNA cytosine <=> S-Adenosyl-L-homocysteine + 5-Methylcytosine in DNA (R04858, EC 2.1.1.37). Catalysed by DNA (cytosine-5)-methyltransferase 1: dcm (MPQ_2040).
3. S-Adenosyl-L-homocysteine => L-Homocysteine. S-Adenosyl-L-homocysteine + H2O <=> Adenosine + L-Homocysteine (R00192, EC 3.13.2.1). Catalysed by adenosylhomocysteinase: sam1 (MPQ_0189).
4. L-Serine + L-Homocysteine => L-Cystathionine. Reaction R01290. No gene is listed for this step.

[Further reactions]
- S-Adenosylmethioninamine => 5'-Methylthioadenosine. S-Adenosylmethioninamine + Putrescine <=> 5'-Methylthioadenosine + Spermidine (R01920, EC 2.5.1.16). Catalysed by spermidine synthase: speE (MPQ_0930).
- 5'-Methylthioadenosine => S-Methyl-5-thio-D-ribose 1-phosphate. 5'-Methylthioadenosine + Orthophosphate <=> Adenine + S-Methyl-5-thio-D-ribose 1-phosphate (R01402, EC 2.4.2.28). Catalysed by purine-nucleoside/S-methyl-5'-thioadenosine phosphorylase / adenosine deaminase: MPQ_1706.
- S-Methyl-5-thio-D-ribose 1-phosphate <=> S-Methyl-5-thio-D-ribulose 1-phosphate (R04420, EC 5.3.1.23). Catalysed by methylthioribose-1-phosphate isomerase: MPQ_0892.
- 2-Hydroxy-3-keto-5-methylthiopentenyl-1-phosphate => 1,2-Dihydroxy-5-(methylthio)pent-1-en-3-one. 2-Hydroxy-3-keto-5-methylthiopentenyl-1-phosphate + H2O <=> 1,2-Dihydroxy-5-(methylthio)pent-1-en-3-one + Orthophosphate (R07394, EC 3.1.3.87). Catalysed by 2-hydroxy-3-keto-5-methylthiopentenyl-1-phosphate phosphatase: MPQ_1274.
- Methanethiol => L-Methionine. O-Acetyl-L-homoserine + Methanethiol <=> L-Methionine + Acetate (R00651, EC 2.5.1.49). Catalysed by O-acetylhomoserine (thiol)-lyase: met17 (MPQ_1954).
- 5'-Methylthioadenosine => 5'-S-Methyl-5'-thioinosine. 5'-Methylthioadenosine + H2O <=> 5'-S-Methyl-5'-thioinosine + Ammonia (R09660, EC 3.5.4.31). Catalysed by 5-methylthioadenosine/S-adenosylhomocysteine deaminase: ssnA (MPQ_1679).
- 5'-S-Methyl-5'-thioinosine => S-Methyl-5-thio-D-ribose 1-phosphate. 5'-S-Methyl-5'-thioinosine + Orthophosphate <=> Hypoxanthine + S-Methyl-5-thio-D-ribose 1-phosphate (R09668, EC 2.4.2.44). Catalysed by 5'-methylthioinosine phosphorylase: MPQ_1492.
- S-Inosyl-L-homocysteine => S-Adenosyl-L-homocysteine. S-Adenosyl-L-homocysteine + H2O <=> S-Inosyl-L-homocysteine + Ammonia (R00193, EC 3.5.4.28). Catalysed by 5-methylthioadenosine/S-adenosylhomocysteine deaminase: ssnA.
- L-Homoserine => O-Acetyl-L-homoserine. Acetyl-CoA + L-Homoserine <=> CoA + O-Acetyl-L-homoserine (R01776, EC 2.3.1.31). Catalysed by homoserine O-acetyltransferase/O-succinyltransferase: met2.
- O-Acetyl-L-homoserine => L-Homocysteine. O-Acetyl-L-homoserine + Hydrogen sulfide <=> L-Homocysteine + Acetate (R01287, EC 2.5.1.49). Catalysed by O-acetylhomoserine (thiol)-lyase: met17.
- O-Acetyl-L-homoserine => L-Homocysteine. O-Acetyl-L-homoserine + Thiosulfate + Thioredoxin + H+ <=> L-Homocysteine + Sulfite + Thioredoxin disulfide + Acetate (R02026). Catalysed by O-acetylhomoserine (thiol)-lyase: met17.
- 2-Oxobutanoate <=> (S)-2-Aminobutanoate. (S)-2-Aminobutanoate + 2-Oxoglutarate <=> 2-Oxobutanoate + L-Glutamate (R10991, EC 2.6.1.42). Catalysed by branched-chain amino acid aminotransferase: MPQ_2095.
- (S)-2-Aminobutanoate => gamma-L-Glutamyl-L-2-aminobutyrate. ATP + L-Glutamate + (S)-2-Aminobutanoate <=> ADP + Orthophosphate + gamma-L-Glutamyl-L-2-aminobutyrate (R10993, EC 6.3.2.2). Catalysed by glutamate---cysteine ligase: MPQ_2529.
- gamma-L-Glutamyl-L-2-aminobutyrate => Ophthalmate. ATP + gamma-L-Glutamyl-L-2-aminobutyrate + Glycine <=> ADP + Orthophosphate + Ophthalmate (R10994, EC 6.3.2.3). Catalysed by glutathione synthase: MPQ_2530.
- O-Succinyl-L-homoserine => L-Homocysteine. O-Succinyl-L-homoserine + Hydrogen sulfide <=> L-Homocysteine + Succinate (R01288, EC 2.5.1.-). Catalysed by O-succinylhomoserine sulfhydrylase: MPQ_1604.
- L-Cysteine <=> Pyruvate. L-Cysteine + H2O <=> Hydrogen sulfide + Pyruvate + Ammonia (R00782, EC 4.4.1.13). Catalysed by cysteine-S-conjugate beta-lyase: metC.
- 3-Sulfino-L-alanine => 3-Sulfinylpyruvate. 3-Sulfino-L-alanine + 2-Oxoglutarate <=> 3-Sulfinylpyruvate + L-Glutamate (R02619, EC 2.6.1.1). Catalysed by aspartate aminotransferase: MPQ_1336.
- L-Cysteine <=> Mercaptopyruvate. L-Cysteine + 2-Oxoglutarate <=> Mercaptopyruvate + Glutamate (R00896, EC 2.6.1.1). Catalysed by aspartate aminotransferase: MPQ_1336.
- L-Cysteate <=> 3-Sulfopyruvate. L-Cysteate + 2-Oxoglutarate <=> 3-Sulfopyruvate + L-Glutamate (R02433, EC 2.6.1.1). Catalysed by aspartate aminotransferase: MPQ_1336.
- L-Cystine => Thiocysteine. L-Cystine + H2O <=> Pyruvate + Ammonia + Thiocysteine (R02408, EC 4.4.1.13). Catalysed by cysteine-S-conjugate beta-lyase: metC.
- O-Phospho-L-serine <=> 3-Phosphonooxypyruvate. O-Phospho-L-serine + 2-Oxoglutarate <=> 3-Phosphonooxypyruvate + L-Glutamate (R04173, EC 2.6.1.52). Catalysed by phosphoserine aminotransferase: serC (MPQ_1599).
- O-Phospho-L-serine => L-Cysteine. O-Phospho-L-serine + Hydrogen sulfide <=> L-Cysteine + Orthophosphate (R07274, EC 2.5.1.47). Catalysed by cysteine synthase: cysK.
- O-Acetyl-L-serine => S-Sulfo-L-cysteine. O-Acetyl-L-serine + Thiosulfate <=> S-Sulfo-L-cysteine + Acetate (R03132, EC 2.5.1.144). Catalysed by S-sulfo-L-cysteine synthase (O-acetyl-L-serine-dependent): MPQ_0977.

[Compounds on the reference map, across all species]
S-Adenosyl-L-methionine; S-Adenosyl-L-homocysteine; Pyruvate; L-Alanine; L-Aspartate; Glutathione; Sulfate; L-Serine; L-Methionine; Sulfite; L-Cysteine; 2-Oxobutanoate; L-Homocysteine; 5'-Methylthioadenosine; 3-Phospho-D-glycerate; L-Homoserine; Hydrogen sulfide; Methanethiol; L-Aspartate 4-semialdehyde; L-Cystine; L-Cysteate; 3-Sulfino-L-alanine; D-Cysteine; Mercaptopyruvate; O-Acetyl-L-serine; O-Phospho-L-serine; O-Acetyl-L-homoserine; O-Phospho-L-homoserine; O-Succinyl-L-homoserine; S-Adenosylmethioninamine; 4-Methylthio-2-oxobutanoic acid; 1-Aminocyclopropane-1-carboxylate; L-Homocystine; Thiocysteine; Dehydroalanine; L-Cystathionine; (S)-2-Aminobutanoate; L-Methionine S-oxide; 4-Phospho-L-aspartate; 5-Methylthio-D-ribose; N-Formylmethionine; 3-Phosphonooxypyruvate; S-Inosyl-L-homocysteine; S-Ribosyl-L-homocysteine; S-Methyl-5-thio-D-ribose 1-phosphate; S-Methyl-5-thio-D-ribulose 1-phosphate; Nicotianamine; Aminoacyl-L-methionine; S-Glutathionyl-L-cysteine; 3-Sulfinylpyruvate; 3-Sulfopyruvate; 3-Mercaptolactate; S-Sulfo-L-cysteine; Ethylene; 3-(Methylthio)propanoate; Sulfur dioxide; 1-Deoxy-D-xylulose 5-phosphate; HSO3-; (S)-3-Sulfolactate; (2R)-3-Sulfolactate; 1,2-Dihydroxy-5-(methylthio)pent-1-en-3-one; 2,3-Diketo-5-methylthiopentyl-1-phosphate; 2-Hydroxy-3-keto-5-methylthiopentenyl-1-phosphate; N-Acyl-L-homoserine lactone; 5'-S-Methyl-5'-thioinosine; gamma-L-Glutamyl-L-2-aminobutyrate; Ophthalmate; S-Methyl-1-thio-D-xylulose 5-phosphate

[Modules complete in this genome]
- Cysteine biosynthesis, serine => cysteine (M00021)

[Related pathways]
- Glycolysis / Gluconeogenesis; Alanine, aspartate and glutamate metabolism; Glycine, serine and threonine metabolism; Valine, leucine and isoleucine biosynthesis; Glutathione metabolism; Pyruvate metabolism; Propanoate metabolism; Pantothenate and CoA biosynthesis; Terpenoid backbone biosynthesis; Sulfur metabolism
